A KEGG organism pathway
Organism: Shewanella youngdeokensis (Prokaryotes > Bacteria > other Gammaproteobacteria > Shewanella)
The steps and any description are KEGG's general ones. This genome's genes are matched to them by orthology.
Only part of this genome's gene assignments is listed here.

## Reaction sequence 1 (genes listed for only part of it)
(1) Chorismate <=> Isochorismate. Reaction R01717.
(2) Isochorismate => 2-Succinyl-5-enolpyruvyl-6-hydroxy-3-cyclohexene-1-carboxylate. Isochorismate + 2-Oxoglutarate <=> 2-Succinyl-5-enolpyruvyl-6-hydroxy-3-cyclohexene-1-carboxylate + CO2 (R08165, EC 2.2.1.9). Catalysed by 2-succinyl-5-enolpyruvyl-6-hydroxy-3-cyclohexene-1-carboxylate synthase: menD (RGE70_01045).
(3) 2-Succinyl-5-enolpyruvyl-6-hydroxy-3-cyclohexene-1-carboxylate => (1R,6R)-6-Hydroxy-2-succinylcyclohexa-2,4-diene-1-carboxylate. 2-Succinyl-5-enolpyruvyl-6-hydroxy-3-cyclohexene-1-carboxylate <=> (1R,6R)-6-Hydroxy-2-succinylcyclohexa-2,4-diene-1-carboxylate + Pyruvate (R08166, EC 4.2.99.20). Catalysed by 2-succinyl-6-hydroxy-2,4-cyclohexadiene-1-carboxylate synthase: menH (RGE70_01040).
(4) (1R,6R)-6-Hydroxy-2-succinylcyclohexa-2,4-diene-1-carboxylate => 2-Succinylbenzoate. 2-Succinylbenzoate + H2O <=> (1R,6R)-6-Hydroxy-2-succinylcyclohexa-2,4-diene-1-carboxylate (R04031, EC 4.2.1.113). Catalysed by o-succinylbenzoate synthase: menC (RGE70_01035).
(5) 2-Succinylbenzoate => 2-Succinylbenzoyl-CoA. ATP + 2-Succinylbenzoate + CoA <=> AMP + Diphosphate + 2-Succinylbenzoyl-CoA (R04030, EC 6.2.1.26). Catalysed by o-succinylbenzoate---CoA ligase: menE (RGE70_01030).
(6) 2-Succinylbenzoyl-CoA <=> 1,4-Dihydroxy-2-naphthoyl-CoA. 2-Succinylbenzoyl-CoA <=> 1,4-Dihydroxy-2-naphthoyl-CoA + H2O (R07263, EC 4.1.3.36). Catalysed by naphthoate synthase: RGE70_18415.
(7) 1,4-Dihydroxy-2-naphthoyl-CoA => 1,4-Dihydroxy-2-naphthoate. Reaction R07262.
(8) 1,4-Dihydroxy-2-naphthoate + all-trans-Polyprenyl diphosphate => Demethylmenaquinol. Reaction R10757.
(9) Demethylmenaquinol => Menaquinol. Demethylmenaquinol + S-Adenosyl-L-methionine <=> Menaquinol + S-Adenosyl-L-homocysteine (R09736, EC 2.1.1.163). Catalysed by demethylmenaquinone methyltransferase / 2-methoxy-6-polyprenyl-1,4-benzoquinol methylase: ubiE (RGE70_16110).

## Reaction sequence 2 (genes listed for only part of it)
(1) Chorismate <=> 4-Hydroxybenzoate. Reaction R01302.
(2) 4-Hydroxybenzoate + all-trans-Polyprenyl diphosphate => 4-Hydroxy-3-polyprenylbenzoate. all-trans-Polyprenyl diphosphate + 4-Hydroxybenzoate <=> 4-Hydroxy-3-polyprenylbenzoate + Diphosphate (R05000, EC 2.5.1.39). Catalysed by 4-hydroxybenzoate polyprenyltransferase: ubiA (RGE70_01355).
(3) 4-Hydroxy-3-polyprenylbenzoate => 2-Polyprenylphenol. 2-Polyprenylphenol + CO2 <=> 4-Hydroxy-3-polyprenylbenzoate (R04985, EC 4.1.1.98). Catalysed by 4-hydroxy-3-polyprenylbenzoate decarboxylase: ubiD (RGE70_01460).
(4) 2-Polyprenylphenol => 2-Polyprenyl-6-hydroxyphenol. Reaction R08768.
(5) 2-Polyprenyl-6-hydroxyphenol => 2-Polyprenyl-6-methoxyphenol. 2-Polyprenyl-6-hydroxyphenol + S-Adenosyl-L-methionine <=> 2-Polyprenyl-6-methoxyphenol + S-Adenosyl-L-homocysteine (R08769, EC 2.1.1.222). Catalysed by 2-polyprenyl-6-hydroxyphenyl methylase / 3-demethylubiquinone-9 3-methyltransferase: ubiG (RGE70_08745).
(6) 2-Polyprenyl-6-methoxyphenol => 2-Methoxy-6-all-trans-polyprenyl-1,4-benzoquinol. 2-Polyprenyl-6-methoxyphenol + Oxygen <=> 2-Methoxy-6-all-trans-polyprenyl-1,4-benzoquinol + H2O (R12658, EC 1.14.13.-). Catalysed by 2-octaprenyl-6-methoxyphenol hydroxylase: ubiH (RGE70_14350).
(7) 2-Methoxy-6-all-trans-polyprenyl-1,4-benzoquinol => 5-Methoxy-2-methyl-3-(all-trans-polyprenyl)benzene-1,4-diol. S-Adenosyl-L-methionine + 2-Methoxy-6-all-trans-polyprenyl-1,4-benzoquinol <=> S-Adenosyl-L-homocysteine + 5-Methoxy-2-methyl-3-(all-trans-polyprenyl)benzene-1,4-diol (R09737, EC 2.1.1.201). Catalysed by demethylmenaquinone methyltransferase / 2-methoxy-6-polyprenyl-1,4-benzoquinol methylase: ubiE.
(8) 5-Methoxy-2-methyl-3-(all-trans-polyprenyl)benzene-1,4-diol => 3-Demethylubiquinol. Reaction R12067.
(9) 3-Demethylubiquinol => Ubiquinol. S-Adenosyl-L-methionine + 3-Demethylubiquinol <=> S-Adenosyl-L-homocysteine + Ubiquinol (R12657, EC 2.1.1.64). Catalysed by 2-polyprenyl-6-hydroxyphenyl methylase / 3-demethylubiquinone-9 3-methyltransferase: ubiG.

## Further reactions
* 2-Polyprenyl-6-methoxyphenol + Oxygen <=> 2-Polyprenyl-6-methoxy-1,4-benzoquinone + H2O (R08773, EC 1.14.13.-). Catalysed by 2-octaprenyl-6-methoxyphenol hydroxylase: ubiH.
* 2-Polyprenyl-6-methoxy-1,4-benzoquinone + S-Adenosyl-L-methionine <=> 2-Polyprenyl-3-methyl-6-methoxy-1,4-benzoquinone + S-Adenosyl-L-homocysteine (R08774). Catalysed by demethylmenaquinone methyltransferase / 2-methoxy-6-polyprenyl-1,4-benzoquinol methylase: ubiE.

Name of this pathway: Ubiquinone and other terpenoid-quinone biosynthesis - Shewanella youngdeokensis
KEGG pathway syou00130
Class: Metabolism > Metabolism of cofactors and vitamins

## Modules complete in this genome
* Menaquinone biosynthesis, chorismate (+ polyprenyl-PP) => menaquinol (M00116)
* Ubiquinone biosynthesis, prokaryotes, chorismate (+ polyprenyl-PP) => ubiquinol (M00117)
